Protein homeostasis > ubiquitin-proteasome system > ubiquitin-fold protein conjugation > SUMO conjugation (sumoylation)
Oropetium thomaeum, MapMan bin assignment (PLAZA 5.0)

Identifier: 19.2.2.2
Parent bin: Protein homeostasis > ubiquitin-proteasome system > ubiquitin-fold protein conjugation
Child terms with annotated genes: Protein homeostasis > ubiquitin-proteasome system > ubiquitin-fold protein conjugation > SUMO conjugation (sumoylation) > ubiquitin-fold protein (SUMO) (6); Protein homeostasis > ubiquitin-proteasome system > ubiquitin-fold protein conjugation > SUMO conjugation (sumoylation) > SUMO activating E1 heterodimer (4); Protein homeostasis > ubiquitin-proteasome system > ubiquitin-fold protein conjugation > SUMO conjugation (sumoylation) > SUMO conjugation E2 enzyme (SCE1) (4); Protein homeostasis > ubiquitin-proteasome system > ubiquitin-fold protein conjugation > SUMO conjugation (sumoylation) > SUMO E3 ligase activities (3); Protein homeostasis > ubiquitin-proteasome system > ubiquitin-fold protein conjugation > SUMO conjugation (sumoylation) > SUMO chain-forming-ligase E4 enzyme (PIAL) (2)

Protein homeostasis > ubiquitin-proteasome system > ubiquitin-fold protein conjugation > SUMO conjugation (sumoylation) > ubiquitin-fold protein (SUMO) (6):
Ot_Chr3_g09041, Ot_Chr3_g12812, Ot_Chr7_gn38025, Ot_Chr3_g19431, Ot_Chr7_g16618, Ot_Chr7_g16619

Protein homeostasis > ubiquitin-proteasome system > ubiquitin-fold protein conjugation > SUMO conjugation (sumoylation) > SUMO activating E1 heterodimer (4):
Ot_Chr1_g24887, Ot_Chr7_gn37997, Ot_Chr7_gn37998, Ot_Un45_g27032

Protein homeostasis > ubiquitin-proteasome system > ubiquitin-fold protein conjugation > SUMO conjugation (sumoylation) > SUMO conjugation E2 enzyme (SCE1) (4):
Ot_Chr6_gn36987, Ot_Chr1_gn31054, Ot_Chr6_gn36986, Ot_Chr4_gn35347

Protein homeostasis > ubiquitin-proteasome system > ubiquitin-fold protein conjugation > SUMO conjugation (sumoylation) > SUMO E3 ligase activities (3):
Ot_Chr2_gn32849, Ot_Chr5_g03889, Ot_Chr5_g15390

Protein homeostasis > ubiquitin-proteasome system > ubiquitin-fold protein conjugation > SUMO conjugation (sumoylation) > SUMO chain-forming-ligase E4 enzyme (PIAL) (2):
Ot_Chr10_g24052, Ot_Chr10_gn30418
